A KEGG organism pathway
Organism: Puma concolor (puma) (Eukaryotes > Animals > Mammals > Carnivora)
Derived from the reference map by orthology, which does not show that the pathway is active here.

## Reaction sequence 1
Step 1: Propanoyl-CoA => (S)-Methylmalonyl-CoA. ATP + Propanoyl-CoA + HCO3- <=> ADP + Orthophosphate + (S)-Methylmalonyl-CoA (R01859, EC 6.4.1.3). Catalysed by propionyl-CoA carboxylase alpha subunit: PCCA (112860749); propionyl-CoA carboxylase beta subunit: PCCB (112850155).
Step 2: (S)-Methylmalonyl-CoA <=> (R)-Methylmalonyl-CoA. (R)-Methylmalonyl-CoA <=> (S)-Methylmalonyl-CoA (R02765, EC 5.1.99.1). Catalysed by methylmalonyl-CoA/ethylmalonyl-CoA epimerase: MCEE (112855431).
Step 3: (R)-Methylmalonyl-CoA <=> Succinyl-CoA (R00833, EC 5.4.99.2). Catalysed by methylmalonyl-CoA mutase: MMUT (112861970).

## Reaction sequence 2 (genes listed for only part of it)
Step 1: Propanoyl-CoA <=> Propenoyl-CoA. Electron-transferring flavoprotein + Propanoyl-CoA <=> Reduced electron-transferring flavoprotein + Propenoyl-CoA (R04432, EC 1.3.8.1). Catalysed by butyryl-CoA dehydrogenase: ACADS (112870239). Alternatively: Propanoyl-CoA + Oxygen <=> Propenoyl-CoA + Hydrogen peroxide (R12356, EC 1.3.3.6). Catalysed by acyl-CoA oxidase: ACOX3 (112858456), ACOX1 (112864715).
Step 2: Propenoyl-CoA <=> 3-Hydroxypropionyl-CoA. 3-Hydroxypropionyl-CoA <=> Propenoyl-CoA + H2O (R03045, EC 4.2.1.17). Catalysed by enoyl-CoA hydratase: ECHS1 (112854713); enoyl-CoA hydratase / 3-hydroxyacyl-CoA dehydrogenase / 3,2-trans-enoyl-CoA isomerase: EHHADH (112850204); enoyl-CoA hydratase / long-chain 3-hydroxyacyl-CoA dehydrogenase: HADHA (112864056).
Step 3: 3-Hydroxypropionyl-CoA => 3-Hydroxypropanoate. 3-Hydroxypropanoate + CoA <=> 3-Hydroxypropionyl-CoA + H2O (R03158, EC 3.1.2.4). Catalysed by 3-hydroxyisobutyryl-CoA hydrolase: HIBCH (112866524).
Step 4: 3-Hydroxypropanoate <=> 3-Oxopropanoate. Reaction R01608. No gene is listed for this step.
Step 5: 3-Oxopropanoate => Acetyl-CoA. 3-Oxopropanoate + CoA + NAD+ <=> Acetyl-CoA + CO2 + NADH + H+ (R00705, EC 1.2.1.18, 1.2.1.27). Catalysed by malonate-semialdehyde dehydrogenase (acetylating) / methylmalonate-semialdehyde dehydrogenase: ALDH6A1 (112855428). Alternatively: 3-Oxopropanoate + CoA + NADP+ <=> Acetyl-CoA + CO2 + NADPH + H+ (R00706, EC 1.2.1.18). Catalysed by malonate-semialdehyde dehydrogenase (acetylating) / methylmalonate-semialdehyde dehydrogenase: ALDH6A1.

## Further reactions
- Propanoyl-CoA <=> Propionyladenylate. Propionyladenylate + CoA <=> AMP + Propanoyl-CoA (R00926, EC 6.2.1.1, 6.2.1.17). Catalysed by acetyl-CoA synthetase: ACSS1 (112869193), ACSS2 (112869268); propionyl-CoA synthetase: ACSS3 (112863451).
- Propionyladenylate <=> Propanoate. ATP + Propanoate <=> Diphosphate + Propionyladenylate (R01354, EC 6.2.1.1, 6.2.1.17). Catalysed by acetyl-CoA synthetase: ACSS1, ACSS2; propionyl-CoA synthetase: ACSS3.
- Thiamin diphosphate + 2-Oxobutanoate => 2-(alpha-Hydroxypropyl)thiamine diphosphate. 2-Oxobutanoate + Thiamin diphosphate <=> 2-(alpha-Hydroxypropyl)thiamine diphosphate + CO2 (R10996, EC 1.2.4.4). Catalysed by 2-oxoisovalerate dehydrogenase E1 component subunit alpha: BCKDHA (112850695); 2-oxoisovalerate dehydrogenase E1 component subunit beta: BCKDHB (112862067).
- 2-(alpha-Hydroxypropyl)thiamine diphosphate + Enzyme N6-(lipoyl)lysine <=> Enzyme N6-(S-propyldihydrolipoyl)lysine + Thiamin diphosphate (R10997, EC 1.2.4.4). Catalysed by 2-oxoisovalerate dehydrogenase E1 component subunit alpha: BCKDHA; 2-oxoisovalerate dehydrogenase E1 component subunit beta: BCKDHB.
- Enzyme N6-(S-propyldihydrolipoyl)lysine => Enzyme N6-(dihydrolipoyl)lysine + Propanoyl-CoA. Propanoyl-CoA + Enzyme N6-(dihydrolipoyl)lysine <=> CoA + Enzyme N6-(S-propyldihydrolipoyl)lysine (R10998, EC 2.3.1.168). Catalysed by 2-oxoisovalerate dehydrogenase E2 component (dihydrolipoyl transacylase): DBT (112871878).
- Enzyme N6-(dihydrolipoyl)lysine => Enzyme N6-(lipoyl)lysine. Enzyme N6-(dihydrolipoyl)lysine + NAD+ <=> Enzyme N6-(lipoyl)lysine + NADH + H+ (R07618, EC 1.8.1.4). Catalysed by dihydrolipoyl dehydrogenase: DLD (112867065).
- beta-Alanine <=> 3-Oxopropanoate. beta-Alanine + 2-Oxoglutarate <=> 3-Oxopropanoate + L-Glutamate (R00908, EC 2.6.1.19). Catalysed by 4-aminobutyrate aminotransferase / (S)-3-amino-2-methylpropionate transaminase: ABAT (112853237).
- Acetyl-CoA => Malonyl-CoA. ATP + Acetyl-CoA + HCO3- <=> ADP + Orthophosphate + Malonyl-CoA (R00742, EC 6.4.1.2). Catalysed by acetyl-CoA carboxylase / biotin carboxylase 2: ACACB (112870451); acetyl-CoA carboxylase / biotin carboxylase 1: ACACA (112852039).
- Malonyl-CoA => Acetyl-CoA. Malonyl-CoA <=> Acetyl-CoA + CO2 (R00233, EC 4.1.1.9). Catalysed by malonyl-CoA decarboxylase: MLYCD (112857480).
- (S)-Methylmalonyl-CoA => Propanoyl-CoA. (S)-Methylmalonyl-CoA <=> Propanoyl-CoA + CO2 (R00923, EC 4.1.1.-). Catalysed by ethylmalonyl-CoA/methylmalonyl-CoA decarboxylase: ECHDC1 (112862292).
- (S)-Methylmalonate semialdehyde => Propanoyl-CoA. (S)-Methylmalonate semialdehyde + CoA + NAD+ <=> Propanoyl-CoA + CO2 + NADH + H+ (R00935, EC 1.2.1.27). Catalysed by malonate-semialdehyde dehydrogenase (acetylating) / methylmalonate-semialdehyde dehydrogenase: ALDH6A1.
- Succinate <=> Succinyl-CoA. GTP + Succinate + CoA <=> GDP + Orthophosphate + Succinyl-CoA (R00432, EC 6.2.1.4). Catalysed by succinyl-CoA synthetase alpha subunit: SUCLG1 (112868876); succinyl-CoA synthetase beta subunit: SUCLG2 (112853037), SUCLA2 (112860358).
- 2-Hydroxybutanoic acid <=> 2-Oxobutanoate. 2-Hydroxybutanoic acid + NAD+ <=> 2-Oxobutanoate + NADH + H+ (R01000, EC 1.1.1.27). Catalysed by L-lactate dehydrogenase: 112860194, 112860447, LDHAL6B (112861983), 112865086, 112865275, LDHB (112867342), 112867969, 112868781.

This pathway is Propanoate metabolism - Puma concolor (puma).
KEGG pathway pcoo00640
Class: Metabolism > Carbohydrate metabolism

## Modules complete in this genome
- Propanoyl-CoA metabolism, propanoyl-CoA => succinyl-CoA (M00741)
